Pectin degradation in Endozoicomonas elysicola

Class: Glycan metabolism. Proteins placed by automatic annotation (unreviewed entries).

Sub-pathway: 2-dehydro-3-deoxy-D-gluconate from pectin
Step 4 of 5: 5-dehydro-4-deoxy-D-glucuronate isomerase (EC 5.3.1.17). Genes: kduI (GV64_24520, A0A081K589), kduI (GV64_21660, A0A081KFQ2), kduI (GV64_23840, A0A081KGR9)
  5-dehydro-4-deoxy-D-glucuronate = 3-deoxy-D-glycero-2,5-hexodiulosonate [RHEA:23896]
